Various types of N-glycan biosynthesis in Caenorhabditis briggsae
Subsystem of Path2Models BMID000000141088, a genome-scale metabolic model of Caenorhabditis briggsae. It holds 17 reactions and 25 genes.
The model assigns no subsystems; reactions are grouped by the KEGG pathway of their KEGG reaction, so a group may be only a fragment of its pathway. Arrows are two-way because the pipeline did not curate directions.

- GDP-beta-L-fucose(2-) + MNXM4136 <-> GDP(2-) + MNXM9279 in the intracellular. MNXR59989_i (EC 2.4.1.68), encoded by CBG09273.
- 2 UDP + MNXM9272 <-> 2 UDP-alpha-D-galactose + MNXM9279 in the intracellular. UDP-galactose:N-acetyl-beta-D-glucosaminylglycopeptide beta-1,4-galactosyltransferase (EC 2.4.1.38), encoded by CBG22165.
- GDP-alpha-D-mannose + MNXM9326 <-> GDP(2-) + (alpha-D-Mannosyl)4-beta-D-mannosyl-diacetylchitobiosyldiphosphodolichol in the intracellular. glycosyl transferase family 1 protein (EC 2.4.1.131), encoded by CBG15348.
- Dolichyl phosphate + MNXM9262 <-> Dolichyl phosphate D-mannose + (alpha-D-Mannosyl)4-beta-D-mannosyl-diacetylchitobiosyldiphosphodolichol in the intracellular. R06258_c (EC 2.4.1.258), encoded by CBG20997.
- Dolichyl phosphate + MNXM9273 <-> Dolichyl phosphate D-mannose + MNXM9265 in the intracellular. MNXR36298_i (EC 2.4.1.260), encoded by CBG11382.
- Dolichyl phosphate D-mannose + MNXM9273 <-> (alpha-D-Mannosyl)8-beta-D-mannosyl-diacetylchitobiosyldiphosphodolichol + Dolichyl phosphate in the intracellular. R06261_c (EC 2.4.1.261), encoded by CBG03061.
- GDP(2-) + alpha-D-Mannosyl-beta-D-mannosyl-diacetylchitobiosyldiphosphodolichol <-> beta-D-Mannosyldiacetylchitobiosyldiphosphodolichol + GDP-alpha-D-mannose in the intracellular. GDPmannose:glycolipid 1,3-alpha-D-mannosyltransferase (EC 2.4.1.132), encoded by CBG02380.
- GDP(2-) + beta-D-Mannosyldiacetylchitobiosyldiphosphodolichol <-> N,N'-Diacetylchitobiosyldiphosphodolichol + GDP-alpha-D-mannose in the intracellular. GDPmannose:chitobiosyldiphosphodolichol beta-D-mannosyltransferase (EC 2.4.1.142), encoded by CBG19680.
- H(+) + UDP + N,N'-Diacetylchitobiosyldiphosphodolichol <-> UDP-N-acetyl-alpha-D-glucosamine(2-) + N-Acetyl-D-glucosaminyldiphosphodolichol in the intracellular. UDP-N-acetyl-D-glucosamine:N-acetyl-D-glucosaminyl diphosphodolichol N-acetyl-D-glucosaminyltransferase (EC 2.4.1.141), encoded by CBG10740 or CBG11418.
- UDP + MNXM4136 <-> UDP-N-acetyl-alpha-D-glucosamine(2-) + MNXM7900 in the intracellular. MNXR59986_i (EC 2.4.1.143), encoded by CBG23158.
- 2 H2O + MNXM9313 <-> 2 D-mannopyranose + MNXM7900 in the intracellular. R05984_c (EC 3.2.1.114), encoded by CBG23330.
- 4 H2O + MNXM6479 <-> 4 D-mannopyranose + MNXM9328 in the intracellular. R05982_c (EC 3.2.1.113), encoded by CBG11884 or CBG14624 or CBG21758 or CBG23347.
- UDP + MNXM9313 <-> UDP-N-acetyl-alpha-D-glucosamine(2-) + MNXM9328 in the intracellular. R05983_c (EC 2.4.1.101), encoded by CBG09783 or CBG16168 or CBG16700.
- H2O + MNXM6479 <-> D-mannopyranose + MNXM7899 in the intracellular. alpha 1,2-mannosyloligosaccharide alpha-D-mannohydrolase (EC 3.2.1.113), encoded by CBG11884 or CBG14624 or CBG21758 or CBG23347.
- GDP-alpha-D-mannose + MNXM9296 <-> GDP(2-) + MNXM9326 in the intracellular. GDP-mannose:glycolipid 1,2-alpha-D-mannosyltransferase (EC 2.4.1.131), encoded by CBG15348.
- GDP(2-) + MNXM9296 <-> alpha-D-Mannosyl-beta-D-mannosyl-diacetylchitobiosyldiphosphodolichol + GDP-alpha-D-mannose in the intracellular. GDP-D-mannose:D-Man-alpha-(1->3)-D-Man-beta-(1->4)-D-GlcNAc-beta-(1->4)-D-GlcNAc-diphosphodolichol alpha-6-mannosyltransferase (EC 2.4.1.257), encoded by CBG02380.
- Dolichyl diphosphate + MNXM9288 <-> Protein asparagine + MNXM9308 in the intracellular. R05976_c (EC 2.4.99.18), encoded by CBG17485 or CBG00031 or CBG03302 or CBG05717 or CBG12659 or CBG14887.

Genes: CBG10740, CBG11418, CBG11382, CBG20997, CBG09273, CBG22165, CBG23158, CBG23330, CBG11884, CBG14624, CBG21758, CBG23347, CBG15348, CBG17485, CBG00031, CBG03302, CBG05717, CBG12659, CBG14887, CBG02380, CBG19680, CBG03061, CBG09783, CBG16168, CBG16700